MapMan bin: Protein modification > cysteine disulfide formation > endoplasmic reticulum > protein disulfide isomerase (PDI-L)
Species: Marchantia polymorpha
Database: MapMan bin assignment (PLAZA 5.0)
Identifier: 18.12.1.4
Parent bin: Protein modification > cysteine disulfide formation > endoplasmic reticulum

Genes assigned to this bin (4):
- Mapoly0004s0104
- Mapoly0004s0107
- Mapoly0010s0047
- Mapoly0127s0051
